Valine, leucine and isoleucine biosynthesis - Chloracidobacterium sp. MS 40/45
KEGG pathway chlo00290
Organism: Chloracidobacterium sp. MS 40/45 (Prokaryotes > Bacteria > Acidobacteriota > Chloracidobacterium)
Projected from a reference pathway through KEGG orthologs, so not all of it need apply to this organism.
Class: Metabolism > Amino acid metabolism

Reactions:
- 3-Methyl-2-oxobutanoic acid => L-Valine. L-Valine + 2-Oxoglutarate <=> 3-Methyl-2-oxobutanoic acid + L-Glutamate (R01214, EC 2.6.1.42). Catalysed by branched-chain amino acid aminotransferase: J8C02_03260, J8C02_09790.
- (S)-3-Methyl-2-oxopentanoic acid => L-Isoleucine. L-Isoleucine + 2-Oxoglutarate <=> (S)-3-Methyl-2-oxopentanoic acid + L-Glutamate (R02199, EC 2.6.1.42). Catalysed by branched-chain amino acid aminotransferase: J8C02_03260, J8C02_09790.
- L-Threonine => 2-Oxobutanoate. L-Threonine <=> 2-Oxobutanoate + Ammonia (R00996, EC 4.3.1.19). Catalysed by threonine dehydratase: J8C02_11635.
- 3-Methyl-2-oxobutanoic acid <=> L-Valine. L-Valine + Pyruvate <=> 3-Methyl-2-oxobutanoic acid + L-Alanine (R01215, EC 2.6.1.66). Catalysed by alanine-synthesizing transaminase: J8C02_04850.
- L-Leucine <=> 4-Methyl-2-oxopentanoate. L-Leucine + 2-Oxoglutarate <=> 4-Methyl-2-oxopentanoate + L-Glutamate (R01090, EC 2.6.1.42). Catalysed by branched-chain amino acid aminotransferase: J8C02_03260, J8C02_09790.

Compounds on the reference map, across all species:
Pyruvate; Acetyl-CoA; 2-Oxobutanoate; L-Leucine; 3-Methyl-2-oxobutanoic acid; L-Valine; L-Threonine; 4-Methyl-2-oxopentanoate; L-Isoleucine; (S)-3-Methyl-2-oxopentanoic acid; 2-Methylmaleate; alpha-Isopropylmalate; (R)-2-Methylmalate; 2-Isopropylmaleate; 3-Hydroxy-3-methyl-2-oxobutanoic acid; (2S)-2-Isopropyl-3-oxosuccinate; (R)-2,3-Dihydroxy-3-methylbutanoate; (2R,3S)-3-Isopropylmalate; (S)-2-Aceto-2-hydroxybutanoate; (R)-2,3-Dihydroxy-3-methylpentanoate; (S)-2-Acetolactate; D-erythro-3-Methylmalate; (R)-3-Hydroxy-3-methyl-2-oxopentanoate

Related pathways:
- Glycine, serine and threonine metabolism; Valine, leucine and isoleucine degradation; Pyruvate metabolism
